MapMan bin: Amino acid metabolism > biosynthesis > shikimate family > tryptophan > tryptophan synthase heterodimer > subunit alpha
Species: Triticum dicoccoides
Database: MapMan bin assignment (PLAZA 5.0)
Identifier: 4.1.5.3.5.1
Parent bin: Amino acid metabolism > biosynthesis > shikimate family > tryptophan > tryptophan synthase heterodimer

Genes assigned to this bin (13):
- LOC119300216 (tryptophan synthase alpha chain-like)
- LOC119303553 (tryptophan synthase alpha chain-like)
- TRIDC1AG062940
- TRIDC1BG072280
- TRIDC3AG004660
- TRIDC3BG005740
- TRIDC4AG013300
- TRIDC4BG037100
- TRIDC5AG063260
- TRIDC5BG067780
- TRIDC5BG067890
- TRIDC5BG067900
- TRIDC5BG067910
